Organism: Colletotrichum spinosum. Proteins placed by automatic annotation (unreviewed entries).

Sub-pathway: L-homocysteine from S-adenosyl-L-homocysteine
Step 1 of 1: adenosylhomocysteinase (EC 3.13.2.1). Genes: SAH1 (C8035_v006302, A0A4R8QJW8)
  S-adenosyl-L-homocysteine + H2O = L-homocysteine + adenosine [RHEA:21708]

Pathway: L-homocysteine biosynthesis (amino-acid biosynthesis) in Colletotrichum spinosum.
